Organism: Actinocrinis puniceicyclus. Proteins placed by automatic annotation (unreviewed entries).

Other members. Genes: shc (KGA66_08035, A0A8J7WP45)

Pathway: hopanoid biosynthesis (secondary metabolite biosynthesis) in Actinocrinis puniceicyclus.
